IMP biosynthesis via de novo pathway in Kocuria tytonis

Class: Purine metabolism. Proteins placed by automatic annotation (unreviewed entries).

Sub-pathway: IMP from 5-formamido-1-(5-phospho-D-ribosyl)imidazole-4-carboxamide
Step 1 of 1: IMP cyclohydrolase (EC 3.5.4.10); phosphoribosylaminoimidazolecarboxamide formyltransferase (EC 2.1.2.3). Genes: purH (C1C97_009575, A0A495A3J1)
  IMP + H2O = 5-formamido-1-(5-phospho-D-ribosyl)imidazole-4-carboxamide [RHEA:18445]
  (6R)-10-formyltetrahydrofolate + 5-amino-1-(5-phospho-beta-D-ribosyl)imidazole-4-carboxamide = 5-formamido-1-(5-phospho-D-ribosyl)imidazole-4-carboxamide + (6S)-5,6,7,8-tetrahydrofolate [RHEA:22192]

Sub-pathway: N(1)-(5-phospho-D-ribosyl)glycinamide from 5-phospho-alpha-D-ribose 1-diphosphate
Step 1 of 2: amidophosphoribosyltransferase (EC 2.4.2.14). Genes: purF (C1C97_005805, A0A495ABX4)
  5-phospho-beta-D-ribosylamine + L-glutamate + diphosphate = 5-phospho-alpha-D-ribose 1-diphosphate + L-glutamine + H2O [RHEA:14905]
Step 2 of 2: phosphoribosylamine--glycine ligase (EC 6.3.4.13). Genes: purD (C1C97_005785, A0A495AAN4)
  5-phospho-beta-D-ribosylamine + glycine + ATP = N(1)-(5-phospho-beta-D-ribosyl)glycinamide + ADP + phosphate + H(+) [RHEA:17453]

Sub-pathway: N(2)-formyl-N(1)-(5-phospho-D-ribosyl)glycinamide from N(1)-(5-phospho-D-ribosyl)glycinamide (10-formyl THF route)
Step 1 of 1: phosphoribosylglycinamide formyltransferase 1 (EC 2.1.2.2). Genes: purN (C1C97_009570, A0A495A3N0)
  N(1)-(5-phospho-beta-D-ribosyl)glycinamide + (6R)-10-formyltetrahydrofolate = N(2)-formyl-N(1)-(5-phospho-beta-D-ribosyl)glycinamide + (6S)-5,6,7,8-tetrahydrofolate + H(+) [RHEA:15053]

Sub-pathway: 5-amino-1-(5-phospho-D-ribosyl)imidazole from N(2)-formyl-N(1)-(5-phospho-D-ribosyl)glycinamide
Step 1 of 2: phosphoribosylformylglycinamidine synthase (EC 6.3.5.3). Genes: purS (C1C97_006570, A0A495A600), purL (C1C97_006580, A0A495A8X6)
  N(2)-formyl-N(1)-(5-phospho-beta-D-ribosyl)glycinamide + L-glutamine + ATP + H2O = 2-formamido-N(1)-(5-O-phospho-beta-D-ribosyl)acetamidine + L-glutamate + ADP + phosphate + H(+) [RHEA:17129]
Step 1 of 2: phosphoribosylformylglycinamidine synthase (EC 6.3.5.3); glutaminase (EC 3.5.1.2). Genes: purQ (C1C97_006575, A0A495A6W6)
  N(2)-formyl-N(1)-(5-phospho-beta-D-ribosyl)glycinamide + L-glutamine + ATP + H2O = 2-formamido-N(1)-(5-O-phospho-beta-D-ribosyl)acetamidine + L-glutamate + ADP + phosphate + H(+) [RHEA:17129]
  L-glutamine + H2O = L-glutamate + NH4(+) [RHEA:15889]
Step 2 of 2: phosphoribosylformylglycinamidine cyclo-ligase (EC 6.3.3.1). Genes: purM (C1C97_005810, A0A495AAH4)
  2-formamido-N(1)-(5-O-phospho-beta-D-ribosyl)acetamidine + ATP = 5-amino-1-(5-phospho-beta-D-ribosyl)imidazole + ADP + phosphate + H(+) [RHEA:23032]

Sub-pathway: 5-amino-1-(5-phospho-D-ribosyl)imidazole-4-carboxylate from 5-amino-1-(5-phospho-D-ribosyl)imidazole (N5-CAIR route)
Step 1 of 2: 5-(carboxyamino)imidazole ribonucleotide synthase (EC 6.3.4.18); phosphoribosylaminoimidazole carboxylase (EC 4.1.1.21); 5-(carboxyamino)imidazole ribonucleotide mutase (EC 5.4.99.18). Genes: purK (C1C97_009895, A0A495A3N9)
  5-amino-1-(5-phospho-beta-D-ribosyl)imidazole + hydrogencarbonate + ATP = 5-carboxyamino-1-(5-phospho-D-ribosyl)imidazole + ADP + phosphate + 2 H(+) [RHEA:19317]
  5-amino-1-(5-phospho-D-ribosyl)imidazole-4-carboxylate + H(+) = 5-amino-1-(5-phospho-beta-D-ribosyl)imidazole + CO2 [RHEA:10792]
  5-carboxyamino-1-(5-phospho-D-ribosyl)imidazole + H(+) = 5-amino-1-(5-phospho-D-ribosyl)imidazole-4-carboxylate [RHEA:13193]

Sub-pathway: 5-amino-1-(5-phospho-D-ribosyl)imidazole-4-carboxamide from 5-amino-1-(5-phospho-D-ribosyl)imidazole-4-carboxylate
Step 1 of 2: phosphoribosylaminoimidazolesuccinocarboxamide synthase (EC 6.3.2.6). Genes: purC (C1C97_005780, A0A495ADU5)
  5-amino-1-(5-phospho-D-ribosyl)imidazole-4-carboxylate + L-aspartate + ATP = (2S)-2-[5-amino-1-(5-phospho-beta-D-ribosyl)imidazole-4-carboxamido]succinate + ADP + phosphate + 2 H(+) [RHEA:22628]

Sub-pathway: formate from 10-formyl-5,6,7,8-tetrahydrofolate
Step 1 of 1: formyltetrahydrofolate deformylase (EC 3.5.1.10). Genes: purU (C1C97_009515, A0A495A3H8), purU (C1C97_006440, A0A495A585), purU (C1C97_009015, A0A495A6I6)
  (6R)-10-formyltetrahydrofolate + H2O = (6S)-5,6,7,8-tetrahydrofolate + formate + H(+) [RHEA:19833]
